# Ubiquitin mediated proteolysis - Myotis brandtii (Brandt's bat)
KEGG pathway myb04120
Organism: Myotis brandtii (Brandt's bat) (Eukaryotes > Animals > Mammals > Chiroptera)
The steps and any description are KEGG's general ones. This genome's genes are matched to them by orthology.
Class: Genetic Information Processing > Folding, sorting and degradation

Genes
- UBE2R2 (102244174): ubiquitin conjugating enzyme E2 R2 [K02207; EC 2.3.2.23]
- 102257334: ubiquitin-conjugating enzyme E2 R2 [K02207; EC 2.3.2.23]
- CDC34 (102260000): cell division cycle 34 [K02207; EC 2.3.2.23]
- 102239951: ubiquitin-60S ribosomal protein L40 [K02927]
- 102242964: ubiquitin-60S ribosomal protein L40 [K02927]
- UBA52 (102257735): ubiquitin A-52 residue ribosomal protein fusion product 1 [K02927]
- 106727419: ubiquitin-like [K02927]
- 102242042: ubiquitin-40S ribosomal protein S27a [K02977]
- RPS27A (102242427): ribosomal protein S27a [K02977]
- SKP1 (102251595): S-phase kinase associated protein 1 [K03094]
- 102251629: S-phase kinase-associated protein 1 [K03094]
- TRAF6 (102250946): TNF receptor associated factor 6 [K03175; EC 2.3.2.27]
- UBA1 (102263116): ubiquitin like modifier activating enzyme 1 [K03178; EC 6.2.1.45]
- CUL1 (102245795): cullin 1 [K03347]
- ANAPC1 (102258943): anaphase promoting complex subunit 1 [K03348]
- ANAPC2 (102240993): anaphase promoting complex subunit 2 [K03349]
- CDC27 (102261522): cell division cycle 27 [K03350]
- ANAPC4 (102249169): anaphase promoting complex subunit 4 [K03351]
- ANAPC5 (102251439): anaphase promoting complex subunit 5 [K03352]
- CDC16 (102260655): cell division cycle 16 [K03353]
- ANAPC7 (102262204): anaphase promoting complex subunit 7 [K03354]
- CDC23 (102257472): cell division cycle 23 [K03355]
- ANAPC10 (102242432): anaphase promoting complex subunit 10 [K03357]
- ANAPC11 (102248022): anaphase promoting complex subunit 11 [K03358]
- CDC26 (102242651): cell division cycle 26 [K03359]
- BTRC (102250477): beta-transducin repeat containing E3 ubiquitin protein ligase [K03362]
- FBXW11 (102262850): F-box and WD repeat domain containing 11 [K03362]
- CDC20 (102252102): cell division cycle 20 [K03363]
- 102262804: cell division cycle protein 20 homolog [K03363]
- FZR1 (102257253): fizzy/cell division cycle 20 related 1 [K03364]
- 102243164: E3 ubiquitin-protein ligase RBX1 [K03868; EC 2.3.2.32]
- 102243482: E3 ubiquitin-protein ligase RBX1 [K03868; EC 2.3.2.32]
- 102254932: E3 ubiquitin-protein ligase RBX1 [K03868; EC 2.3.2.32]
- RBX1 (102260998): ring-box 1 [K03868; EC 2.3.2.32]
- CUL3 (102246102): cullin 3 [K03869]
- CUL2 (102254999): cullin 2 [K03870]
- VHL (102255400): von Hippel-Lindau tumor suppressor [K03871]
- ELOC (102244420): elongin C [K03872]
- 102245147: transcription elongation factor B polypeptide 1 [K03872]
- ELOB (102256914): elongin B [K03873]
- SKP2 (102262715): S-phase kinase associated protein 2 [K03875]
- MAP3K1 (102258632): mitogen-activated protein kinase kinase kinase 1 [K04416; EC 2.7.11.25]
- 102243837: E3 ubiquitin-protein ligase Siah1-like [K04506; EC 2.3.2.27]
- SIAH1 (102247609): siah E3 ubiquitin protein ligase 1 [K04506; EC 2.3.2.27]
- 102260339: E3 ubiquitin-protein ligase SIAH1 [K04506; EC 2.3.2.27]
- 102246911: ubiquitin-conjugating enzyme E2 L3 [K04552; EC 2.3.2.23]
- UBE2L3 (102247101): ubiquitin conjugating enzyme E2 L3 [K04552; EC 2.3.2.23]
- 102247722: ubiquitin-conjugating enzyme E2 L3 [K04552; EC 2.3.2.23]
- 102257666: ubiquitin-conjugating enzyme E2 L3 [K04552; EC 2.3.2.23]
- 102262542: ubiquitin-conjugating enzyme E2 L3 [K04552; EC 2.3.2.23]
- UBE2L6 (102248620): ubiquitin conjugating enzyme E2 L6 [K04553; EC 2.3.2.23]
- UBE2J2 (102260519): ubiquitin conjugating enzyme E2 J2 [K04554; EC 2.3.2.23]
- UBE2G2 (102249180): ubiquitin conjugating enzyme E2 G2 [K04555; EC 2.3.2.23]
- PRKN (102255484): parkin RBR E3 ubiquitin protein ligase [K04556; EC 2.3.2.31]
- UBE2K (102255428): ubiquitin conjugating enzyme E2 K [K04649; EC 2.3.2.23]
- SMURF2 (102256642): SMAD specific E3 ubiquitin protein ligase 2 [K04678; EC 2.3.2.26]
- SMURF1 (102262993): SMAD specific E3 ubiquitin protein ligase 1 [K04678; EC 2.3.2.26]
- SOCS1 (102248245): suppressor of cytokine signaling 1 [K04694]
- SOCS3 (102252296): suppressor of cytokine signaling 3 [K04696]
- PIAS1 (102261149): protein inhibitor of activated STAT 1 [K04706; EC 2.3.2.-]
- CBL (102242908): Cbl proto-oncogene [K04707; EC 2.3.2.27]
- XIAP (102246972): X-linked inhibitor of apoptosis [K04725; EC 2.3.2.27]
- WWP2 (102263170): WW domain containing E3 ubiquitin protein ligase 2 [K05630; EC 2.3.2.26]
- ITCH (102245579): itchy E3 ubiquitin protein ligase [K05632; EC 2.3.2.26]
- WWP1 (102261539): WW domain containing E3 ubiquitin protein ligase 1 [K05633; EC 2.3.2.26]
- MDM2 (102256024): MDM2 proto-oncogene [K06643; EC 2.3.2.27]
- UBE2C (102254951): ubiquitin conjugating enzyme E2 C [K06688; EC 2.3.2.23]
- UBE2D1 (102243049): ubiquitin conjugating enzyme E2 D1 [K06689; EC 2.3.2.23]
- 102249153: ubiquitin-conjugating enzyme E2 D2 [K06689; EC 2.3.2.23]
- 102250671: ubiquitin-conjugating enzyme E2 D3 [K06689; EC 2.3.2.23]
- UBE2D4 (102254072): ubiquitin conjugating enzyme E2 D4 (putative) [K06689; EC 2.3.2.23]
- UBE2D3 (102254656): ubiquitin conjugating enzyme E2 D3 [K06689; EC 2.3.2.23]
- UBE2D2 (102263469): ubiquitin conjugating enzyme E2 D2 [K06689; EC 2.3.2.23]
- RHOBTB1 (102246424): Rho related BTB domain containing 1 [K07868]
- RHOBTB2 (102253672): Rho related BTB domain containing 2 [K07868]
- MID1 (102240796): midline 1 [K08285; EC 2.3.2.27]
- UBB (102250437): ubiquitin B [K08770]
- STUB1 (102241968): STIP1 homology and U-box containing protein 1 [K09561; EC 2.3.2.27]
- PML (102242938): promyelocytic leukemia [K10054; EC 2.3.2.-]
- FBXO2 (102256220): F-box protein 2 [K10099]
- DDB2 (102256502): damage specific DNA binding protein 2 [K10140]
- COP1 (102245917): ring finger and WD repeat domain 2 [K10143; EC 2.3.2.27]
- RCHY1 (102260347): ring finger and CHY zinc finger domain containing 1 [K10144; EC 2.3.2.27]
- FBXW7 (102250741): F-box and WD repeat domain containing 7 [K10260]
- FBXW8 (102244599): F-box and WD repeat domain containing 8 [K10264]
- FBXO4 (102251530): F-box protein 4 [K10291]
- KLHL9 (102244983): kelch like family member 9 [K10447]
- KLHL13 (102258961): kelch like family member 13 [K10447]
- KEAP1 (102247995): kelch like ECH associated protein 1 [K10456]
- ERCC8 (102241694): ERCC excision repair 8, CSA ubiquitin ligase complex subunit [K10570]
- DET1 (102250448): de-etiolated homolog 1 (Arabidopsis) [K10571]
- UBE2A (102255945): ubiquitin conjugating enzyme E2 A [K10573; EC 2.3.2.23]
- UBE2B (102252185): ubiquitin conjugating enzyme E2 B [K10574; EC 2.3.2.23]
- UBE2G1 (102238677): ubiquitin conjugating enzyme E2 G1 [K10575; EC 2.3.2.23]
- UBE2H (102251718): ubiquitin conjugating enzyme E2 H [K10576; EC 2.3.2.23]
- UBE2I (102252314): ubiquitin conjugating enzyme E2 I [K10577]
- UBE2J1 (102250443): ubiquitin conjugating enzyme E2 J1 [K10578; EC 2.3.2.23]
- UBE2M (102258559): ubiquitin conjugating enzyme E2 M [K10579; EC 2.3.2.34]
- 102240892: ubiquitin-conjugating enzyme E2 N [K10580; EC 2.3.2.23]
- 102245966: ubiquitin-conjugating enzyme E2 N [K10580; EC 2.3.2.23]
- UBE2N (102261708): ubiquitin conjugating enzyme E2 N [K10580; EC 2.3.2.23]
- UBE2O (102258004): ubiquitin conjugating enzyme E2 O [K10581; EC 2.3.2.24]
- UBE2Q1 (102242446): ubiquitin conjugating enzyme E2 Q1 [K10582; EC 2.3.2.23]
- UBE2QL1 (102242915): ubiquitin conjugating enzyme E2 Q family like 1 [K10582; EC 2.3.2.23]
- UBE2Q2 (102244846): ubiquitin conjugating enzyme E2 Q2 [K10582; EC 2.3.2.23]
- 102259572: ubiquitin-conjugating enzyme E2 S [K10583; EC 2.3.2.23]
- UBE2S (106725613): ubiquitin conjugating enzyme E2 S [K10583; EC 2.3.2.23]
- UBE2U (102249083): ubiquitin conjugating enzyme E2 U (putative) [K10584; EC 2.3.2.23]
- UBE2Z (102250934): ubiquitin conjugating enzyme E2 Z [K10585; EC 2.3.2.23]
- BIRC6 (102240528): baculoviral IAP repeat containing 6 [K10586; EC 2.3.2.23]
- UBE3A (102263429): ubiquitin protein ligase E3A [K10587; EC 2.3.2.26]
- UBE3B (102263220): ubiquitin protein ligase E3B [K10588; EC 2.3.2.26]
- UBE3C (102260272): ubiquitin protein ligase E3C [K10589; EC 2.3.2.26]
- TRIP12 (102256563): thyroid hormone receptor interactor 12 [K10590; EC 2.3.2.26]
- NEDD4 (102259863): neural precursor cell expressed, developmentally down-regulated 4, E3 ubiquitin protein ligase [K10591; EC 2.3.2.26]
- HUWE1 (102240599): HECT, UBA and WWE domain containing 1, E3 ubiquitin protein ligase [K10592; EC 2.3.2.26]
- UBR5 (102255344): ubiquitin protein ligase E3 component n-recognin 5 [K10593; EC 2.3.2.26]
- HERC1 (102245374): HECT and RLD domain containing E3 ubiquitin protein ligase family member 1 [K10594; EC 2.3.2.26]
- 102251931: E3 ubiquitin-protein ligase HERC2 [K10595; EC 2.3.2.26]
- UBE4A (102239630): ubiquitination factor E4A [K10596; EC 2.3.2.27]
- UBE4B (102261804): ubiquitination factor E4B [K10597; EC 2.3.2.27]
- PPIL2 (102245940): peptidylprolyl isomerase like 2 [K10598; EC 5.2.1.8]
- PRPF19 (102251596): pre-mRNA processing factor 19 [K10599; EC 2.3.2.27]
- UBOX5 (102254125): U-box domain containing 5 [K10600; EC 2.3.2.27]
- SYVN1 (102261948): synoviolin 1 [K10601; EC 2.3.2.27]
- NHLRC1 (102258629): NHL repeat containing E3 ubiquitin protein ligase 1 [K10602; EC 2.3.2.27]
- AIRE (102263368): autoimmune regulator [K10603]
- MGRN1 (102248349): mahogunin ring finger 1 [K10604; EC 2.3.2.27]
- BRCA1 (102250563): BRCA1, DNA repair associated [K10605; EC 2.3.2.27]
- FANCL (102262472): Fanconi anemia complementation group L [K10606; EC 2.3.2.27]
- TRIM32 (102254839): tripartite motif containing 32 [K10607; EC 2.3.2.27]
- TRIM37 (102244567): tripartite motif containing 37 [K10608; EC 2.3.2.27]
- CUL4B (102244215): cullin 4B [K10609]
- CUL4A (102247731): cullin 4A [K10609]
- DDB1 (102259825): damage specific DNA binding protein 1 [K10610]
- RNF7 (106726736): ring finger protein 7 [K10611]
- CUL5 (102258700): cullin 5 [K10612]
- CUL7 (102248089): cullin 7 [K10613]
- HERC3 (102256371): HECT and RLD domain containing E3 ubiquitin protein ligase 3 [K10614; EC 2.3.2.26]
- HERC4 (102254030): HECT and RLD domain containing E3 ubiquitin protein ligase 4 [K10615; EC 2.3.2.26]
- SAE1 (102246586): SUMO1 activating enzyme subunit 1 [K10684; EC 6.2.1.45]
- UBA2 (102263883): ubiquitin like modifier activating enzyme 2 [K10685; EC 6.2.1.45]
- UBA3 (102248175): ubiquitin like modifier activating enzyme 3 [K10686; EC 6.2.1.64]
- UBE2F (102239176): ubiquitin conjugating enzyme E2 F (putative) [K10687; EC 2.3.2.34]
- UBE2W (102254981): ubiquitin conjugating enzyme E2 W [K10688; EC 2.3.2.23, 2.3.2.25]
- UBA7 (102262683): ubiquitin like modifier activating enzyme 7 [K10698; EC 6.2.1.45]
- UBA6 (102259409): ubiquitin like modifier activating enzyme 6 [K10699; EC 6.2.1.45]
- ANAPC13 (102242126): anaphase promoting complex subunit 13 [K12456]
- NEDD4L (102251438): neural precursor cell expressed, developmentally down-regulated 4-like, E3 ubiquitin protein ligase [K13305; EC 2.3.2.26]
- BIRC3 (102240943): baculoviral IAP repeat containing 3 [K16060]
- BIRC2 (102241248): baculoviral IAP repeat containing 2 [K16060]
- PIAS2 (102258217): protein inhibitor of activated STAT 2 [K16063; EC 2.3.2.-]
- 102263799: E3 SUMO-protein ligase PIAS2-like [K16063; EC 2.3.2.-]
- PIAS3 (102260499): protein inhibitor of activated STAT 3 [K16064; EC 2.3.2.-]
- PIAS4 (102252835): protein inhibitor of activated STAT 4 [K16065; EC 2.3.2.27]
- UBE2E2 (102242341): ubiquitin-conjugating enzyme E2 E2 [K20217; EC 2.3.2.23]
- UBE2E1 (102242636): ubiquitin-conjugating enzyme E2 E1 [K20217; EC 2.3.2.23]
- UBE2E3 (102255330): ubiquitin conjugating enzyme E2 E3 [K20217; EC 2.3.2.23]
- CBLB (102245653): Cbl proto-oncogene B [K22517; EC 2.3.2.27]
- CBLC (102240403): Cbl proto-oncogene C [K22518; EC 2.3.2.27]
- 102249055: anaphase-promoting complex subunit 15 [K25228]
- ANAPC15 (102254780): anaphase promoting complex subunit 15 [K25228]
- ANAPC16 (102258696): anaphase promoting complex subunit 16 [K25229]
